RAB11A: predicted functional interactions
Reactome functional interaction network. Organism: Homo sapiens.

- RAB11A has a predicted functional interaction (classifier score) with AP1B1 (0.89), ARF1 (0.92), ARF5 (0.89), ARFGAP3 (0.89), ARFGEF1 (0.89), ARFGEF2 (0.89), BIRC6 (0.91), CHMP2A (0.89), CTNNB1 (0.91), EVI5 (0.91), GBF1 (0.89), GDI1 (0.92), GDI2 (0.94), GOPC (0.89), KRAS (0.91), LLGL1 (0.89), MON2 (0.89), NRP1 (0.91), OPTN (0.91), RAB11B (0.96), RAB11FIP1 (0.91), RAB11FIP4 (0.91), RAB11FIP5 (0.91), RAB1A (0.94), RAB1B (0.94), RAB1C (0.94), RAB25 (0.95), RAB2A (0.92), RAB3B (0.95), RAB3IL1 (0.92), RAB4A (0.91), RAB5A (0.95), RAB5B (0.95), RAB5C (0.98), RAB6A (0.93), RAB7A (0.96), RAB9A (0.92), RHOA (0.89), RHOB (0.95), SCRIB (0.89), SEC13 (0.89), SEC22B (0.96), SEC24B (0.89), SNX1 (0.89), SNX2 (0.89), STX10 (0.89), STX12 (0.94), STX5 (0.89), STX6 (0.89), STX7 (0.89), TBC1D22B (0.89), TBC1D8 (0.89), TPR (0.89), TRAPPC10 (0.89), TRAPPC3 (0.94), VPS33B (0.91), VPS53 (0.89), VPS8 (0.89).